Gut microbiome atlas model msp_0561: Riboflavin metabolism
Organism: unclassified Lachnospiraceae (metagenomic species pangenome msp_0561)
5 reactions.
The model file names no subsystems; reactions are grouped by the subsystem or pathway that their identifiers have in BiGG, VMH, KEGG or MetaCyc, so a group may be only a fragment of its pathway.

reaction | equation | compartment | EC | gene rule | PMID
pyrimidine phosphatase | H2O + 5-Amino-6--5-phosphoribitylaminouracil => Phosphate + H+ + 4--1-D-Ribitylamino-5-aminouracil | cytosol | 3.1.3.- | - | -
FAD nucleotidohydrolase | AMP + FMN => H2O + FAD | cytosol | 3.6.1.9, 3.6.1.18 | - | -
ATP:FMN adenylyltransferase | ATP + FMN => PPi + FAD | cytosol | 2.7.7.2 | - | -
Riboflavin-5-phosphate phosphohydrolase (acid optimum) | H2O + FMN => Phosphate + H+ + Riboflavin | cytosol | 3.1.3.2 | - | -
ATP:riboflavin 5'-phosphotransferase | ATP + Riboflavin => ADP + FMN | cytosol | 2.7.1.26 | - | -